# Cellular respiration > oxidative phosphorylation > ATP synthase complex > peripheral MF1 subcomplex > subunit delta_

Organism: Beta vulgaris subsp. vulgaris
Source: MapMan bin assignment (MapMan store resource 534)

Genes assigned to this bin (2):
- bv5_105670_xjgz
- bv1_017300_zyop

Identifier: 2.4.6.2.5
Parent bin: Cellular respiration > oxidative phosphorylation > ATP synthase complex > peripheral MF1 subcomplex
